Carubv10009836m.g targets
Capsella rubella, PlantRegMap

Method: promoter motif matches that lie in conserved elements or pass the FunTFBS conservation filter

Targets with a functional binding site (FunTFBS) (2):
Carubv10007738m.g, Carubv10014686m.g

Targets with a motif in a conserved element (36):
Carubv10000393m.g, Carubv10000713m.g, Carubv10000847m.g, Carubv10000972m.g, Carubv10001577m.g, Carubv10001647m.g, Carubv10001926m.g, Carubv10002237m.g, Carubv10002562m.g, Carubv10003195m.g, Carubv10004134m.g, Carubv10004254m.g, Carubv10004285m.g, Carubv10004551m.g, Carubv10005872m.g, Carubv10005945m.g, Carubv10008378m.g, Carubv10008587m.g, Carubv10010225m.g, Carubv10011636m.g, Carubv10012251m.g, Carubv10013651m.g, Carubv10015030m.g, Carubv10015814m.g, Carubv10015873m.g,
Carubv10016493m.g, Carubv10017185m.g, Carubv10018993m.g, Carubv10019137m.g, Carubv10019947m.g, Carubv10022498m.g, Carubv10024235m.g, Carubv10025253m.g, Carubv10025911m.g, Carubv10026646m.g, Carubv10027928m.g
